Organism: Robiginitalea myxolifaciens. Proteins placed by automatic annotation (unreviewed entries).

Sub-pathway: L-leucine from 3-methyl-2-oxobutanoate
Step 2 of 4: 3-isopropylmalate dehydratase (EC 4.2.1.33). Genes: SAMN04490243_1972 (A0A1I6H029), leuC (SAMN04490243_1971, A0A1I6H030)
  (2R,3S)-3-isopropylmalate = (2S)-2-isopropylmalate [RHEA:32287]
Step 3 of 4: 3-isopropylmalate dehydrogenase (EC 1.1.1.85). Genes: leuB (SAMN04490243_1707, A0A1I6GTT1)
  (2R,3S)-3-isopropylmalate + NAD(+) = 4-methyl-2-oxopentanoate + CO2 + NADH [RHEA:32271]
Step 4 of 4: branched-chain-amino-acid transaminase (EC 2.6.1.42). Genes: SAMN04490243_2447 (A0A1I6H9B5)
  L-leucine + 2-oxoglutarate = 4-methyl-2-oxopentanoate + L-glutamate [RHEA:18321]
  L-valine + 2-oxoglutarate = 3-methyl-2-oxobutanoate + L-glutamate [RHEA:24813]
  L-isoleucine + 2-oxoglutarate = (S)-3-methyl-2-oxopentanoate + L-glutamate [RHEA:24801]

Pathway: L-leucine biosynthesis (amino-acid biosynthesis) in Robiginitalea myxolifaciens.
